A KEGG organism pathway
Organism: Tepidanaerobacter acetatoxydans Re1 (Prokaryotes > Bacteria > Clostridia > Tepidanaerobacter)
The steps and any description are KEGG's general ones. This genome's genes are matched to them by orthology.

Reactions:
  Nicotinate D-ribonucleotide <=> Deamino-NAD+. ATP + Nicotinate D-ribonucleotide <=> Diphosphate + Deamino-NAD+ (R03005, EC 2.7.7.18). Catalysed by nicotinate-nucleotide adenylyltransferase: nadD (TepiRe1_1626).
  Deamino-NAD+ => NAD+. ATP + Deamino-NAD+ + Ammonia <=> AMP + Diphosphate + NAD+ (R00189, EC 6.3.1.5). Catalysed by NAD+ synthase: nadE (TepiRe1_1279).
  Nicotinate => 6-Hydroxynicotinate. Nicotinate + NADP+ + H2O <=> 6-Hydroxynicotinate + NADPH + H+ (R01720, EC 1.17.1.5). Catalysed by nicotinate dehydrogenase FAD-subunit: TepiRe1_0458; nicotinate dehydrogenase large molybdopterin subunit: TepiRe1_0459; nicotinate dehydrogenase medium molybdopterin subunit: ndhM (TepiRe1_0460).
  6-Hydroxynicotinate => 6-Oxo-1,4,5,6-tetrahydronicotinate. 6-Hydroxynicotinate + Reduced ferredoxin <=> 6-Oxo-1,4,5,6-tetrahydronicotinate + Oxidized ferredoxin (R03164, EC 1.3.7.1). Catalysed by 6-hydroxynicotinate reductase: Hnr (TepiRe1_0462).
  6-Oxo-1,4,5,6-tetrahydronicotinate => 2-Formylglutarate. 6-Oxo-1,4,5,6-tetrahydronicotinate + 2 H2O <=> 2-Formylglutarate + Ammonia (R07984, EC 3.5.2.18). Catalysed by enamidase: Ena (TepiRe1_0451), Ena (TepiRe1_0461).
  2-Formylglutarate => (S)-2-(Hydroxymethyl)glutarate. 2-Formylglutarate + NADH + H+ <=> (S)-2-(Hydroxymethyl)glutarate + NAD+ (R07985, EC 1.1.1.291). Catalysed by 2-hydroxymethylglutarate dehydrogenase: Hgd (TepiRe1_0442).
  2-Methyleneglutarate <=> Methylitaconate (R03908, EC 5.4.99.4). Catalysed by 2-methyleneglutarate mutase: mgm (TepiRe1_0446).
  Methylitaconate <=> 2,3-Dimethylmaleate (R03070, EC 5.3.3.6). Catalysed by methylitaconate Delta-isomerase: mii (TepiRe1_0447).
  (2R,3S)-2,3-Dimethylmalate <=> Propanoate + Pyruvate (R01355, EC 4.1.3.32). Catalysed by 2,3-dimethylmalate lyase: Dml (TepiRe1_0449).
  Nicotinate D-ribonucleotide <=> Nicotinate. Nicotinate D-ribonucleotide + Diphosphate + ADP + Orthophosphate <=> Nicotinate + 5-Phospho-alpha-D-ribose 1-diphosphate + ATP + H2O + H+ (R01724, EC 6.3.4.21). Catalysed by nicotinate phosphoribosyltransferase: TepiRe1_1732.
  Nicotinate D-ribonucleotide => Nicotinate D-ribonucleoside. Nicotinate D-ribonucleotide + H2O <=> Nicotinate D-ribonucleoside + Orthophosphate (R03346, EC 3.1.3.5). Catalysed by 5'/3'-nucleotidase: surE (TepiRe1_1445).
  Nicotinate D-ribonucleoside <=> Nicotinate. Nicotinate D-ribonucleoside + Orthophosphate <=> Nicotinate + alpha-D-Ribose 1-phosphate + H+ (R02295, EC 2.4.2.1). Catalysed by purine-nucleoside phosphorylase: pupG (TepiRe1_2145).
  Deamino-NAD+ => Nicotinate D-ribonucleotide. Deamino-NAD+ + H2O <=> AMP + Nicotinate D-ribonucleotide (R03004, EC 3.6.1.9). Catalysed by nucleoside triphosphate diphosphatase: TepiRe1_0186.
  Nicotinamide => Nicotinate. Nicotinamide + H2O <=> Nicotinate + Ammonia (R01268, EC 3.5.1.19). Catalysed by nicotinamidase/pyrazinamidase: TepiRe1_1725.
  NAD+ => Nicotinamide D-ribonucleotide. NAD+ + H2O <=> AMP + Nicotinamide D-ribonucleotide (R00103, EC 3.6.1.9). Catalysed by nucleoside triphosphate diphosphatase: TepiRe1_0186.
  Nicotinamide D-ribonucleotide <=> NAD+. ATP + Nicotinamide D-ribonucleotide <=> Diphosphate + NAD+ (R00137, EC 2.7.7.18). Catalysed by nicotinate-nucleotide adenylyltransferase: nadD.
  NAD+ => NADP+. ATP + NAD+ <=> ADP + NADP+ (R00104, EC 2.7.1.23). Catalysed by NAD+ kinase: ppnK (TepiRe1_1500).
  NAD+ => Nicotinamide. NAD+ + Histone N6-acetyl-L-lysine + H2O <=> Nicotinamide + Histone-L-lysine + O-Acetyl-ADP-ribose + H+ (R10633, EC 2.3.1.286). Catalysed by NAD-dependent protein deacetylase/lipoamidase: cobB (TepiRe1_2749).
  NAD+ => Nicotinamide. NAD+ + Protein N6-acetyl-L-lysine + H2O <=> Nicotinamide + Protein lysine + O-Acetyl-ADP-ribose + H+ (R10634, EC 2.3.1.286). Catalysed by NAD-dependent protein deacetylase/lipoamidase: cobB.
  NAD+ <=> NADP+. NADPH + NAD+ + H+ <=> NADP+ + NADH + H+ (R13176, EC 7.1.1.1). Catalysed by proton-translocating NAD(P)+ transhydrogenase subunit alpha: pntAB (TepiRe1_1872), pntAA (TepiRe1_1873); proton-translocating NAD(P)+ transhydrogenase subunit beta: pntB (TepiRe1_1871).
  Nicotinamide D-ribonucleotide => Nicotinamide-beta-riboside. Nicotinamide D-ribonucleotide + H2O <=> Nicotinamide-beta-riboside + Orthophosphate (R02323, EC 3.1.3.5). Catalysed by 5'/3'-nucleotidase: surE.
  Nicotinamide-beta-riboside <=> Nicotinamide. Nicotinamide-beta-riboside + Orthophosphate <=> Nicotinamide + alpha-D-Ribose 1-phosphate (R02294, EC 2.4.2.1). Catalysed by purine-nucleoside phosphorylase: pupG.

Compounds on the reference map, across all species:
NAD+; NADP+; Pyruvate; Succinate; L-Aspartate; Glycerone phosphate; Fumarate; Nicotinamide; Propanoate; Succinate semialdehyde; Nicotinate; 4-Aminobutanoate; Nicotinamide D-ribonucleotide; Nicotine; Deamino-NAD+; 2,3-Dimethylmaleate; 6-Hydroxynicotinate; (S)-6-Hydroxynicotine; 2,5-Dihydroxypyridine; Nicotinate D-ribonucleotide; 6-Hydroxypseudooxynicotine; Maleic acid; Maleamate; Methylitaconate; 1-Methylnicotinamide; 2-Methyleneglutarate; (R)-6-Hydroxynicotine; 2,6-Dihydroxypyridine; Nicotinamide-beta-riboside; 2,3,6-Trihydroxypyridine; (2R,3S)-2,3-Dimethylmalate; Quinolinate; 6-Oxo-1,4,5,6-tetrahydronicotinate; Nicotinurate; Iminoaspartate; Nicotinate D-ribonucleoside; N1-Methyl-2-pyridone-5-carboxamide; N1-Methyl-4-pyridone-5-carboxamide; 1-Methylpyrrolinium; 2,6-Dihydroxynicotinate; 2,6-Dihydroxypseudooxynicotine; 4-Methylaminobutyrate; 2,6-Dihydroxy-N-methylmyosmine; Blue pigment; 2-Formylglutarate; (R)-Nicotine; (S)-2-(Hydroxymethyl)glutarate; N-Formylmaleamic acid; 4-Oxo-1-(3-pyridyl)-1-butanone; 3-Succinoylpyridine; 6-Hydroxy-3-succinoylpyridine; Pseudooxynicotine; 3,3'-Bipyridine-2,2',5,5',6,6'-hexol; 5-(N-Methyl-4,5-dihydro-1H-pyrrol-2-yl)pyridin-2-ol; N-Methylmyosmine

The pathway described above: Nicotinate and nicotinamide metabolism - Tepidanaerobacter acetatoxydans Re1
KEGG pathway tae00760
Class: Metabolism > Metabolism of cofactors and vitamins

Related pathways:
  Citrate cycle (TCA cycle); Alanine, aspartate and glutamate metabolism; Tryptophan metabolism; Pyruvate metabolism; C5-Branched dibasic acid metabolism
